Organism: Pseudomonas rhizosphaerae. Proteins placed by automatic annotation (unreviewed entries).

Sub-pathway: protoheme from protoporphyrin-IX
Step 1 of 1: protoporphyrin ferrochelatase (EC 4.98.1.1); coproporphyrin ferrochelatase (EC 4.99.1.9). Genes: hemH (LT40_20215, A0A089YYP9)
  heme b + 2 H(+) = protoporphyrin IX + Fe(2+) [RHEA:22584]
  Fe-coproporphyrin III + 2 H(+) = coproporphyrin III + Fe(2+) [RHEA:49572]

Not placed at a step:
Other members. Genes: LT40_17070 (A0A089YZT2)

Pathway: protoheme biosynthesis (porphyrin-containing compound metabolism) in Pseudomonas rhizosphaerae.
